Organism: Streptococcus peroris ATCC 700780. Proteins placed by automatic annotation (unreviewed entries).

Sub-pathway: 2-amino-4-hydroxy-6-hydroxymethyl-7,8-dihydropteridine diphosphate from 7,8-dihydroneopterin triphosphate
Step 4 of 4: 2-amino-4-hydroxy-6-hydroxymethyldihydropteridine diphosphokinase (EC 2.7.6.3); dihydroneopterin aldolase (EC 4.1.2.25). Genes: folB (HMPREF9180_0231, E8K9S6)
  6-hydroxymethyl-7,8-dihydropterin + ATP = (7,8-dihydropterin-6-yl)methyl diphosphate + AMP + H(+) [RHEA:11412]
  7,8-dihydroneopterin = 6-hydroxymethyl-7,8-dihydropterin + glycolaldehyde [RHEA:10540]

Sub-pathway: 7,8-dihydrofolate from 2-amino-4-hydroxy-6-hydroxymethyl-7,8-dihydropteridine diphosphate and 4-aminobenzoate
Step 1 of 2: dihydropteroate synthase (EC 2.5.1.15). Genes: folP (HMPREF9180_0228, E8K9S3)
  (7,8-dihydropterin-6-yl)methyl diphosphate + 4-aminobenzoate = 7,8-dihydropteroate + diphosphate [RHEA:19949]

Sub-pathway: 5,6,7,8-tetrahydrofolate from 7,8-dihydrofolate
Step 1 of 1: dihydrofolate reductase (EC 1.5.1.3). Genes: folA (HMPREF9180_0425, E8KAC0)
  (6S)-5,6,7,8-tetrahydrofolate + NADP(+) = 7,8-dihydrofolate + NADPH + H(+) [RHEA:15009]

Pathway: tetrahydrofolate biosynthesis (cofactor biosynthesis) in Streptococcus peroris ATCC 700780.
